One subsystem of EMBL GEMs Clostridium oryzae DSM 28571, a genome-scale metabolic model of Clostridium oryzae DSM 28571: 3 reactions and 3 genes.
The model file names no subsystems; reactions are grouped by the subsystem or pathway that their identifiers have in BiGG, VMH, KEGG or MetaCyc, so a group may be only a fragment of its pathway.

reaction | equation | compartment | EC | gene rule | PMID
Alcohol dehydrogenase  glycerol  NADP | D-Glyceraldehyde + H+ + NADPH => Glycerol + NADP+ | cytosol | 1.1.1.72 | WP_079427533.1 | -
Dihydroxyacetone kinase | ATP + Dihydroxyacetone => ADP + Dihydroxyacetone phosphate + H+ | cytosol | 2.7.1.29 | WP_079427885.1 | -
D-Glyceraldehyde dehydrogenase | D-Glyceraldehyde + H2O + NAD+ => (R)-Glycerate + 2 H+ + NADH | cytosol | 1.2.1.3 | WP_079427636.1 | -

Subsystem: Glycerolipid metabolism